One subsystem of EMBL GEMs Carnobacterium jeotgali MS3, a genome-scale metabolic model of Carnobacterium jeotgali MS3: 4 reactions.
The model file names no subsystems; reactions are grouped by the subsystem or pathway that their identifiers have in BiGG, VMH, KEGG or MetaCyc, so a group may be only a fragment of its pathway.

- CoA + 4 H+ + O-Succinylbenzoyl-CoA ⇌ Succinyl-CoA + Benzoyl-CoA in the cytosol. Benzoylsuccinyl-CoA thiolase, no gene assigned.
- NAD+ + Benzyl alcohol ⇌ H+ + NADH + Benzaldehyde in the cytosol. Benzyl alcohol dehydrogenase (EC 1.1.1.90), no gene assigned.
- H2O + NAD+ + Benzaldehyde → 2 H+ + NADH + Benzoate in the cytosol. Benzaldehyde dehydrogenase (EC 1.2.1.29), no gene assigned.
- ATP + CoA + 4 H+ + Benzoate → AMP + Diphosphate + Benzoyl-CoA in the cytosol. Benzoate CoA ligase (EC 6.2.1.25), no gene assigned.

Subsystem: Aromatic Compound degradation